A KEGG organism pathway
Organism: Sodalis glossinidius (Prokaryotes > Bacteria > Enterobacteria > Sodalis)
Projected from a reference pathway through KEGG orthologs, so not all of it need apply to this organism.

Genes:
  SG1449: endonuclease III [K10773; EC 3.2.2.-, 4.2.99.18]
  SG1797: uracil-DNA glycosylase [K03648; EC 3.2.2.27]
  SG2035: adenine glycosylase [K03575; EC 3.2.2.31]
  SG2206: formamidopyrimidine-DNA glycosylase [K10563; EC 3.2.2.23, 4.2.99.18]
  SG1137: 3-methyl-adenine DNA glycosylase I [K01246; EC 3.2.2.20]
  SG1363: exodeoxyribonuclease III [K01142; EC 3.1.11.2]
  SG2235: DNA polymerase I [K02335; EC 2.7.7.7]
  SG1991: single-stranded-DNA-specific exonuclease [K07462; EC 3.1.-.-]
  SG1678: DNA ligase [K01972; EC 6.5.1.2]

The pathway described above: Base excision repair - Sodalis glossinidius
KEGG pathway sgl03410
Class: Genetic Information Processing > Replication and repair

Base excision repair (BER) is the predominant DNA damage repair pathway for the processing of small base lesions, derived from oxidation and alkylation damages. BER is normally defined as DNA repair initiated by lesion-specific DNA glycosylases and completed by either of the two sub-pathways: short-patch BER where only one nucleotide is replaced and long-patch BER where 2-13 nucleotides are replaced. Each sub-pathway of BER relies on the formation of protein complexes that assemble at the site of the DNA lesion and facilitate repair in a coordinated fashion. This process of complex formation appears to provide an increase in specificity and efficiency to the BER pathway, thereby facilitating the maintenance of genome integrity by preventing the accumulation of highly toxic repair intermediates.
